Organism: Flavobacterium enshiense DK69. Proteins placed by automatic annotation (unreviewed entries).

Sub-pathway: (S)-tetrahydrodipicolinate from L-aspartate
Step 1 of 4: aspartate kinase (EC 2.7.2.4). Genes: Q767_07300 (A0A0A2MWS1)
  L-aspartate + ATP = 4-phospho-L-aspartate + ADP [RHEA:23776]
Step 1 of 4: aspartate kinase (EC 2.7.2.4); homoserine dehydrogenase (EC 1.1.1.3). Genes: Q767_12310 (A0A0A2MRG1)
  L-aspartate + ATP = 4-phospho-L-aspartate + ADP [RHEA:23776]
  L-homoserine + NAD(+) = L-aspartate 4-semialdehyde + NADH + H(+) [RHEA:15757]
  L-homoserine + NADP(+) = L-aspartate 4-semialdehyde + NADPH + H(+) [RHEA:15761]
Step 1 of 4: aspartate kinase (EC 2.7.2.4); homoserine dehydrogenase (EC 1.1.1.3). Genes: Q767_08950 (V6S134)
  L-aspartate + ATP = 4-phospho-L-aspartate + ADP [RHEA:23776]
  L-homoserine + NADP(+) = L-aspartate 4-semialdehyde + NADPH + H(+) [RHEA:15761]
  L-homoserine + NAD(+) = L-aspartate 4-semialdehyde + NADH + H(+) [RHEA:15757]
Step 2 of 4: aspartate-semialdehyde dehydrogenase (EC 1.2.1.11). Genes: asd (Q767_13115, V6SCQ5)
  L-aspartate 4-semialdehyde + phosphate + NADP(+) = 4-phospho-L-aspartate + NADPH + H(+) [RHEA:24284]
Step 3 of 4: 4-hydroxy-tetrahydrodipicolinate synthase (EC 4.3.3.7). Genes: dapA (Q767_08590, V6S225)
  L-aspartate 4-semialdehyde + pyruvate = (2S,4S)-4-hydroxy-2,3,4,5-tetrahydrodipicolinate + H2O + H(+) [RHEA:34171]
Step 4 of 4: 4-hydroxy-tetrahydrodipicolinate reductase (EC 1.17.1.8). Genes: dapB (Q767_01345, V6S7M8)
  (S)-2,3,4,5-tetrahydrodipicolinate + NAD(+) + H2O = (2S,4S)-4-hydroxy-2,3,4,5-tetrahydrodipicolinate + NADH + H(+) [RHEA:35323]
  (S)-2,3,4,5-tetrahydrodipicolinate + NADP(+) + H2O = (2S,4S)-4-hydroxy-2,3,4,5-tetrahydrodipicolinate + NADPH + H(+) [RHEA:35331]

Sub-pathway: DL-2,6-diaminopimelate from LL-2,6-diaminopimelate
Step 1 of 1: diaminopimelate epimerase (EC 5.1.1.7). Genes: dapF (Q767_05035, V6SA18)
  (2S,6S)-2,6-diaminopimelate = meso-2,6-diaminopimelate [RHEA:15393]

Sub-pathway: L-lysine from DL-2,6-diaminopimelate
Step 1 of 1: diaminopimelate decarboxylase (EC 4.1.1.20). Genes: lysA (Q767_10260, V6SE80)
  meso-2,6-diaminopimelate + H(+) = L-lysine + CO2 [RHEA:15101]

Pathway: L-lysine biosynthesis via DAP pathway (amino-acid biosynthesis) in Flavobacterium enshiense DK69.
